Organism: Tripterygium wilfordii
Source: MapMan bin assignment (PLAZA 5.0)

Genes assigned to this bin (1):
- TWI38G0380

MapMan bin: Lipid metabolism > fatty acid biosynthesis > acetyl-CoA generation > malonyl-CoA decarboxylase
Identifier: 5.1.2.4
Parent bin: Lipid metabolism > fatty acid biosynthesis > acetyl-CoA generation
